MapMan bin: Solute transport > primary active transport > ABC superfamily > ABC1 family > subfamily ABCB transporter
Species: Carica papaya
Database: MapMan bin assignment (PLAZA 5.0)
Identifier: 24.1.3.1.1
Parent bin: Solute transport > primary active transport > ABC superfamily > ABC1 family

Genes assigned to this bin (15):
Cpa.g.sc102.36 Cpa.g.sc102.37 Cpa.g.sc107.1 Cpa.g.sc14.14 Cpa.g.sc14.71 Cpa.g.sc2.263 Cpa.g.sc25.158 Cpa.g.sc3.192 Cpa.g.sc33.17 Cpa.g.sc40.105 Cpa.g.sc5.7 Cpa.g.sc57.7 Cpa.g.sc57.8 Cpa.g.sc90.67 Cpa.g.sc97.65
